Organism: Helianthus annuus
Source: MapMan bin assignment (PLAZA 5.0)

Genes assigned to this bin (1):
- HanXRQChr04g0120541

MapMan bin: DNA damage response > nucleotide excision repair (NER) > transcription-coupled nucleotide excision repair (TC-NER) > DNA repair factor (UVSSA)
Identifier: 14.6.2.4
Parent bin: DNA damage response > nucleotide excision repair (NER) > transcription-coupled nucleotide excision repair (TC-NER)
